D-ribose degradation in Streptosporangium becharense

Class: Carbohydrate metabolism. Proteins placed by automatic annotation (unreviewed entries).

Sub-pathway: D-ribose 5-phosphate from beta-D-ribopyranose
Step 2 of 2: ribokinase (EC 2.7.1.15). Genes: rbsK (F4562_000489, A0A7W9IB08), rbsK (F4562_005557, A0A7W9IKN7), rbsK (F4562_005830, A0A7W9IL58)
  D-ribose + ATP = D-ribose 5-phosphate + ADP + H(+) [RHEA:13697]
